AGORA2 Ochrobactrum anthropi CTS 325: Pyruvate metabolism
Organism: Ochrobactrum anthropi CTS 325
25 reactions and 59 genes.
Reactions are grouped by the subsystem they have in other AGORA2 strains.

1. L-Citramalyl-CoA hydro-lyase (3SCITMCOAHL)
   (3S)-citramalyl-CoA(5-) <=> H2O + itaconyl-CoA(5-)  (cytoplasm)
   Genes: Q7K_RS0110535

2. aldehyde dehydrogenase (aminoacetaldehyde, nad[c]) (AACGLYDH), EC 1.2.1.3
   Aminoacetaldehyde + H2O + NAD+ <=> Glycine + 2 H+ + NADH  (cytoplasm)
   Genes: Q7K_RS0102945 or WP_010659391.1 or Q7K_RS0115455 or IR196_RS10730 [WP_010658048.1] or Q7K_RS0110010 or IR196_RS04555 [WP_010659067.1] or IR196_RS04060 [WP_010658968.1] or Q7K_RS0103175 or WP_010660409.1 or adh [WP_010658042.1] or Q7K_RS0108285 or Q7K_RS0117435 or amaB [WP_010659528.1] or WP_010660793.1 or IR196_RS19535 [WP_010659364.1] or Q7K_RS0109865 or IR196_RS18795 [WP_010659512.1]

3. Acyl-CoA hydrolase (ACOAH)
   Acyl coenzyme A + H2O <=> R total + CoA + 2 H+  (cytoplasm)
   Genes: Q7K_RS0111315

4. (R)-Acetoin racemase (ACTNR)
   (R)-Acetoin <=> (S)-Acetoin  (cytoplasm)
   Genes: WP_010661215.1 or Q7K_RS0119710

5. (S)-alpha-hydroxyglutarate dehydrogenase (AHGDH)
   NAD+ + (S)-2-Hydroxyglutarate <=> 2-Oxoglutarate + H+ + NADH  (cytoplasm)
   Genes: serA [WP_010661362.1]

6. 2-Oxogluterate synthase (AKGS), EC 1.2.4.2, 1.8.1.4, 2.3.1.61
   CO2 + NADH + Succinyl-CoA => 2-Oxoglutarate + CoA + NAD+  (cytoplasm)
   Genes: Q7K_RS0100585 or Q7K_RS0100560 or Q7K_RS0100580

7. alcohol dehydrogenase (glycerol) (ALCD19), EC 1.1.1.1
   D-Glyceraldehyde + H+ + NADH <=> Glycerol + NAD+  (cytoplasm)
   Genes: Q7K_RS0102955 or WP_010658442.1 or Q7K_RS0106910 or Q7K_RS0118045 or IR196_RS19275 [WP_010659414.1] or Q7K_RS0119720 or WP_010660907.1 or Q7K_RS0108290 or IR196_RS04560 [WP_010659068.1]

8. Lactaldehyde Dehydrogenase (LCADi), EC 1.2.1.22
   H2O + (S)-lactaldehyde + NAD+ => 2 H+ + L-lactate + NADH  (cytoplasm)
   Genes: Q7K_RS0110725 or Q7K_RS0102980 or (Q7K_RS0106745 and Q7K_RS0106745) or Q7K_RS0107785

9. S lactate acetaldehyde lyase formate forming (LACL)
   L-lactate => Acetaldehyde + Formate  (cytoplasm)
   Genes: Q7K_RS0117440

10. acetaldehyde dehydrogenase (acetylating) (ACALD), EC 1.2.1.10
   Acetaldehyde + CoA + NAD+ <=> Acetyl-CoA + H+ + NADH  (cytoplasm)

11. Acetyl-CoA:carbon-dioxide ligase (ADP-forming) (ACCOACL), EC 6.4.1.2
   Acetyl-CoA + Carboxybiotin-carboxyl-carrier protein => Holocarboxylase (biotin covalent bound to Lys residue of apoC) + Malonyl-CoA  (cytoplasm)
   Genes: Q7K_RS0100720 and Q7K_RS0101095

12. phosphotransacetylase (PTAr), EC 2.3.1.8
   Acetyl-CoA + phosphate <=> Acetyl phosphate + CoA  (cytoplasm)
   Genes: Q7K_RS0115675 or Q7K_RS0106390

13. L-Lactate dehydrogenase, irreversible (L_LACD)
   2 Ferricytochrome c + L-lactate => 2 Ferrocytochrome C + 2 H+ + Pyruvate  (cytoplasm)
   Genes: Q7K_RS0110670

14. 2-Hydroxyethylenedicarboxylate carboxy-lyase (pyruvate-forming) (2HEDCCL)
   CO2 + Pyruvate <=> enol-Oxaloacetate + H+  (cytoplasm)
   Genes: IR196_RS02600 [WP_010658682.1]

15. 2-Hydroxyethylenedicarboxylate hydro-lyase (HEDCHL)
   enol-Oxaloacetate <=> Acetylenedicarboxylate + H2O  (cytoplasm)
   Genes: cobD [WP_010659851.1]

16. acetylenedicarboxylate carboxy-lyase (pyruvate-forming) (ACTLDCCL)
   Acetylenedicarboxylate + H2O + H+ <=> CO2 + Pyruvate  (cytoplasm)
   Genes: cobD [WP_010659851.1]

17. 2-aceto-2-hydroxybutanoate synthase (ACHBS), EC 2.2.1.6
   2-Oxobutanoate + H+ + Pyruvate => (S)-2-Aceto-2-hydroxybutanoate + CO2  (cytoplasm)
   Genes: IR196_RS06015 [WP_010659261.1]

18. D-Lactate Dehydrogenase (LDH_D), EC 1.1.1.28
   D-lactate + NAD+ <=> H+ + NADH + Pyruvate  (cytoplasm)

19. L-Lactate dehydrogenase (ubiquinone) (L_LACD2), EC 1.1.2.3
   L-lactate + Ubiquinone-8 => Pyruvate + Ubiquinol-8  (cytoplasm)
   Genes: Q7K_RS0110670

20. L-Lactate dehydrogenase (menaquinone) (L_LACD3), EC 1.1.2.3
   L-lactate + Menaquinone 8 => Menaquinol 8 + Pyruvate  (cytoplasm)
   Genes: Q7K_RS0110670

21. Malic Enzyme (NADP) (ME2), EC 1.1.1.40
   L-malate + NADP+ => CO2 + NADPH + Pyruvate  (cytoplasm)
   Genes: Q7K_RS0102675

22. Methylglyoxal Synthase (MGSA), EC 4.2.3.3
   Dihydroxyacetone phosphate => methylglyoxal + phosphate  (cytoplasm)
   Genes: Q7K_RS0110055 or IR196_RS19350 [WP_010659399.1]

23. Lactoylglutathione Lyase (LGTHL), EC 4.4.1.5
   Reduced glutathione + methylglyoxal => (R)-S-lactoylglutathionate(1-)  (cytoplasm)
   Genes: IR196_RS09930 [WP_010657867.1] or Q7K_RS0102025 or Q7K_RS0112605 or IR196_RS16630 [WP_010659885.1]

24. Hydroxyacylglutathione Hydrolase (GLYOX), EC 3.1.2.6
   H2O + (R)-S-lactoylglutathionate(1-) => Reduced glutathione + H+ + D-lactate  (cytoplasm)
   Genes: Q7K_RS0100635 or Q7K_RS0106535 or gloB [WP_010657602.1] or IR196_RS02830 [WP_010658728.1]

25. phosphoenolpyruvate carboxylase (PPC), EC 4.1.1.31
   CO2 + H2O + Phosphoenolpyruvate => H+ + Oxaloacetate + phosphate  (cytoplasm)
   Genes: Q7K_RS0116315

Genes: IR196_RS02600, Q7K_RS0110535, Q7K_RS0102945, WP_010659391.1, Q7K_RS0115455, IR196_RS10730, Q7K_RS0110010, IR196_RS04555, IR196_RS04060, Q7K_RS0103175, WP_010660409.1, adh, Q7K_RS0108285, Q7K_RS0117435, amaB, WP_010660793.1, IR196_RS19535, Q7K_RS0109865, IR196_RS18795, Q7K_RS0100720, Q7K_RS0101095, IR196_RS06015, Q7K_RS0111315, cobD, WP_010661215.1, Q7K_RS0119710, serA, Q7K_RS0100585, Q7K_RS0100560, Q7K_RS0100580, Q7K_RS0102955, WP_010658442.1, Q7K_RS0106910, Q7K_RS0118045, IR196_RS19275, Q7K_RS0119720, WP_010660907.1, Q7K_RS0108290, IR196_RS04560, Q7K_RS0100635, Q7K_RS0106535, gloB, IR196_RS02830, Q7K_RS0117440, Q7K_RS0110725, Q7K_RS0102980, Q7K_RS0106745, Q7K_RS0107785, IR196_RS09930, Q7K_RS0102025, Q7K_RS0112605, IR196_RS16630, Q7K_RS0110670, Q7K_RS0102675, Q7K_RS0110055, IR196_RS19350, Q7K_RS0116315, Q7K_RS0115675, Q7K_RS0106390